EMBL GEMs Myxococcus xanthus DK 1622: Exchange and demand reactions
Organism: Myxococcus xanthus DK 1622
159 reactions.

Boundary reactions, extracellular space, both ways: D-Glucose; H2O; 2',3'-Cyclic AMP; 2',3'-Cyclic CMP; 2',3'-Cyclic GMP; 2',3'-Cyclic UMP; 2-Dehydro-D-gluconate; H+; 2-Oxobutanoate; 2-Phosphoglycolate; L-Leucine; 3'-AMP; 3'-cmp; 3'-GMP; 3 Hydroxyphenylacetic acid; 3-Methylbutanoic acid; 3'-UMP; 4-Hydroxybenzaldehyde; 4-Hydroxy-benzyl alcohol; L-Alanine; Chloride; Acetoacetate; Acetaldehyde; Acetate; N-Acetylneuraminate; Phosphate; Adenosine; Ammonium; L-Malate; D-Alanyl-D-alanine; L-Cysteine; L-Threonine; L-Arginine; Maltose; D Arabinose; Fe3+; L-Lysine; Ornithine; L-Aspartate; Arsenite; Arsenate; Potassium; L-Proline; Cellobiose; Methanol; Butanol; Butyrate (n-C4:0); Benzaldehyde; Benzoate; Calcium; Choline sulfate; Citrate; Magnesium; Mn2+; Co2+; Zinc; Succinate; Formate; Oxalate; CO2; Cu2+; Cu+; O2; L-Glutamate; Cytidine; Decanoate (n-C10:0); Dodecanoate (n-C12:0); Dihydroxyacetone; 2-3-dihydroxybenzoylserine trimer-Fe-III; D-Galacturonate; Hexadecanoate (n-C16:0); Hexadecenoate (n-C16:1); Octadecanoate (n-C18:0); Octadecenoate (n-C18:1); Tetradecanoate (n-C14:0); Ethanolamine; Ethanol; H2; Fe2+; Enterochelin; Folate; D-Fructose; Fumarate; Sn-Glycero-3-phosphoethanolamine; Galactomannan(n=4 repeat units mannose, alpha-1,4 man); Galactomannan (n=600 repeat units mannose, alpha-1,4 man); Galactomannan(n=6 repeat units mannose, alpha-1,4 man); D-Gluconate; D-Glucuronate; Glycerol 3-phosphate; Glycine betaine; Glycolate; Glycerol; Guanosine; Guanine; Hydrogen sulfide; 3-hydroxycinnamic acid; L-Histidine; L-Homoserine; 4-Hydroxyphenylacetate; 3-(3-hydroxy-phenyl)propionate; Hypoxanthine; Taurine; Isobutyrate; L-Isoleucine; Indole; Myo-Inositol; KDO(2)-lipid IV(A); Laminaribiose; Laminarin (n=30 repeat units, beta -1,3 glc); D-Malate; Maltoheptaose; Melibiose; L-Methionine; Molybdate; Nicotinate; NMN; Nitrite; N Ribosylnicotinamide C11H15N2O5; Nitrate; Nitric oxide; Oxaloacetate; Undecaprenyl diphosphate galactose-rhamnose-mannose-abequose-acetyl; Octanoate (n-C8:0); Orotate; Phenylacetic acid; Phthiocerol dimycocerosate A (Mtb); (R)-Pantothenate; Propionate (n-C3:0); Phenol phthiocerol dimycocerosate (Mtb); 1-Propanol; Putrescine; Pyridoxamine; Pyridoxine; Pyruvate; UDPglucose; Sulfate; L-Valine; Raffinose; Ribitol; Spermidine; Urea; D-Ribose; D-Sorbitol; Sulfite; Sulfur; D-tartrate; L-tartrate; Toluene; Trehalose.

Boundary reactions, extracellular space, both ways: Thiosulfate; Tetradecenoate (n-C14:1); D-Xylose.

Boundary reactions, cytosol, leaves the system: 4-Hydroxy-benzyl alcohol; 5'-deoxyribose; Bis-molybdopterin guanine dinucleotide; Heme O; Lipoate (protein bound); Siroheme.